Organism: Sus scrofa
Source: Rat Genome Database Pathway Ontology annotations
Evidence codes: ISO sequence orthology

Genes annotated directly: ISO from SMPDB (23):
- ABAT (4-aminobutyrate aminotransferase)
- ALDH4A1 (aldehyde dehydrogenase 4 family member A1)
- ALDH5A1 (aldehyde dehydrogenase 5 family member A1)
- CAD (carbamoyl-phosphate synthetase 2, aspartate transcarbamylase, and dihydroorotase)
- CPS1 (carbamoyl-phosphate synthase 1)
- EARS2 (glutamyl-tRNA synthetase 2, mitochondrial)
- GAD1 (glutamate decarboxylase 1)
- GCLC (glutamate-cysteine ligase catalytic subunit)
- GCLM (glutamate-cysteine ligase modifier subunit)
- GFPT1 (glutamine--fructose-6-phosphate transaminase 1)
- GLS2 (glutaminase 2)
- GLUD1 (glutamate dehydrogenase 1)
- GLUL (glutamate-ammonia ligase)
- GMPS (guanine monophosphate synthase)
- GNPNAT1 (glucosamine-phosphate N-acetyltransferase 1)
- GOT2 (glutamic-oxaloacetic transaminase 2)
- GPT (glutamic--pyruvic transaminase)
- GSR (glutathione-disulfide reductase)
- GSS (glutathione synthetase)
- NADSYN1 (NAD synthetase 1)
- NAGK (N-acetylglucosamine kinase)
- PPAT (phosphoribosyl pyrophosphate amidotransferase)
- QARS1 (glutaminyl-tRNA synthetase 1)

Pathway: homocarnosinosis pathway
The pathway involved in a progressive neurologic disorder resulting from a deficiency of homocarnosinase.
Identifier: PW:0001979
Synonyms: HOMOCARNOSINASE DEFICIENCY PATHWAY; homocarnosinosis disease pathway
Parent terms: is a inborn error of amino acid metabolism pathway; is a inborn error of brain metabolic pathway
